A KEGG organism pathway
Organism: Saccharothrix camelliae (Prokaryotes > Bacteria > Actinomycetota > Saccharothrix)
The steps and any description are KEGG's general ones. This genome's genes are matched to them by orthology.
Only part of this genome's gene assignments is listed here.

## Reaction sequence 1 (genes listed for only part of it)
1. beta-D-Glucose 6-phosphate => D-Glucono-1,5-lactone 6-phosphate. beta-D-Glucose 6-phosphate + NADP+ <=> D-Glucono-1,5-lactone 6-phosphate + NADPH + H+ (R02736, EC 1.1.1.363, 1.1.1.49). Catalysed by glucose-6-phosphate 1-dehydrogenase: zwf (AB0F89_18440). Alternatively: beta-D-Glucose 6-phosphate + NAD+ <=> D-Glucono-1,5-lactone 6-phosphate + NADH + H+ (R10907, EC 1.1.1.363). Catalysed by glucose-6-phosphate 1-dehydrogenase: zwf.
2. D-Glucono-1,5-lactone 6-phosphate => 6-Phospho-D-gluconate. Reaction R02035.
3. 6-Phospho-D-gluconate => D-Ribulose 5-phosphate. 6-Phospho-D-gluconate + NADP+ <=> D-Ribulose 5-phosphate + CO2 + NADPH + H+ (R01528, EC 1.1.1.44). Catalysed by 6-phosphogluconate dehydrogenase: gnd (AB0F89_07315). Alternatively: 6-Phospho-D-gluconate + NAD+ <=> D-Ribulose 5-phosphate + CO2 + NADH + H+ (R10221, EC 1.1.1.343). Catalysed by 6-phosphogluconate dehydrogenase: gnd.

## Further reactions
* D-Fructose 1,6-bisphosphate => D-Fructose 6-phosphate. D-Fructose 1,6-bisphosphate + H2O <=> D-Fructose 6-phosphate + Orthophosphate (R00762, EC 3.1.3.11). Catalysed by fructose-1,6-bisphosphatase II: glpX (AB0F89_03140).

This pathway is Pentose phosphate pathway - Saccharothrix camelliae.
KEGG pathway scah00030
Class: Metabolism > Carbohydrate metabolism

The pentose phosphate pathway is a process of glucose turnover that produces NADPH as reducing equivalents and pentoses as essential parts of nucleotides. There are two different phases in the pathway. One is irreversible oxidative phase in which glucose-6P is converted to ribulose-5P by oxidative decarboxylation, and NADPH is generated. The other is reversible non-oxidative phase in which phosphorylated sugars are interconverted to generate xylulose-5P, ribulose-5P, and ribose-5P. Phosphoribosyl pyrophosphate (PRPP) formed from ribose-5P is an activated compound used in the biosynthesis of histidine and purine/pyrimidine nucleotides. This pathway map also shows the Entner-Doudoroff pathway where 6-P-gluconate is dehydrated and then cleaved into pyruvate and glyceraldehyde-3P.
